Clusters of the STRING functional association network
Organism: Cricetulus griseus

ATPase-coupled ion transmembrane transporter activity: Atp6v1f, Atp6v1a, I79_004074, Atp6v1b2, Atp6v1c2, Atp6v0b, I79_009982, Atp6v1g1, Atp6v0a1, Atp6v1g3, I79_012984, Atp6v1h, Atp6v0a2, Atp6v1g2, Atp6v0d1, Atp6v0c, Atp6v1c1, Tcirg1, Atp6v1e2, Atp6ap1, Atp6v1b1, I79_021466
ATPase-coupled ion transmembrane transporter activity: Atp6v1f, Atp6v1a, I79_004074, Atp6v1b2, Atp6v0b, Atp6v0a1, Atp6v1h, Atp6v0a2, Atp6v0d1, Atp6v0c, Atp6v1c1, Tcirg1, Atp6v1e2, Atp6ap1, Atp6v1b1, I79_021466
ATP synthase alpha/beta family, nucleotide-binding domain, and V-type ATPase subunit C/d: Atp6v1f, Atp6v1a, I79_004074, Atp6v1b2, Atp6v1b1, I79_021466
V-ATPase proteolipid subunit, and V-type ATPase subunit C/d: Atp6v0b, Atp6v1h, Atp6v0d1, Atp6v0c, Atp6ap1
P-type proton-exporting transporter activity, and Pyrophosphate hydrolysis: Atp12a, Atp4a, Lhpp, Atp4b, I79_024732
Cytochrome complex assembly, and Enkurin domain: Cmc1, Ttc19, I79_001763, I79_001870, CgPICR_012685, I79_003092, I79_003945, I79_007512, CgPICR_016825, I79_011732, I79_015326, CgPICR_016495, CgPICR_009389, I79_017762, I79_020328, H671_3g9535, Enkur, I79_022155
Respiratory chain complex IV assembly, and Hydroxyacylglutathione hydrolase: I79_001763, I79_001870, CgPICR_012685, I79_003092, I79_003945, CgPICR_016825, CgPICR_016495, I79_017762, I79_020328, H671_3g9535, I79_022155
Heme a metabolic process, and Copper chaperone SCO1/SenC: I79_001763, I79_003945, I79_017762, I79_020328, H671_3g9535
Respiratory chain complex III assembly: Ttc19, I79_007512, I79_015326, CgPICR_009389, Enkur
Hypoxia induced protein, domain, and Cytolysis by host of symbiont cells: I79_000147, Tmem256, Higd2a, Higd1a, Romo1
Eukaryotic translation initiation factor 2B complex: Eif2b4, Eif2s1, Eif2b2, Eif2s3, Eif2b1, Eif2b5
Mixed, incl. Mitochondrial calcium ion transmembrane transport, and Band 7 domain: H671_3g8729, Spg7, Rhbdl3, Phb2, Vdac2, I79_002669, C1qbp, I79_002826, Micu3, I79_003611, Vdac1, I79_004452, I79_005001, Slc25a43, Pink1, CgPICR_016658, Rhot2, Maip1, Prkn, Ppif, I79_010092, Mcu, Micu1, I79_010710, Phb, Letm1, I79_011966, I79_011990, Afg3l2, Stoml2, I79_012744, Flot1, I79_013438, I79_014940, Stom, Tspo, Smdt1, I79_017181, Slc25a3, Slc8b1, Ptov1, I79_019404, Flot2, Slc25a4, I79_020178, Tspo2, I79_023591, Mfn2, I79_024325, I79_024481
Mitochondrial permeability transition pore complex, and Negative regulation of mitochondrial fission: Vdac2, I79_002669, I79_002826, Vdac1, I79_005001, Slc25a43, Pink1, CgPICR_016658, Rhot2, Prkn, Ppif, I79_010092, I79_011990, I79_012744, I79_017181, Slc25a3, I79_019404, Slc25a4, I79_020178, I79_023591, Mfn2, I79_024325
Porin domain superfamily, and Mitofusin family: I79_002669, I79_002826, I79_005001, Pink1, CgPICR_016658, Rhot2, Prkn, I79_010092, I79_012744, I79_017181, I79_019404, I79_020178, Mfn2, I79_024325
Porin, eukaryotic type: I79_002669, I79_002826, I79_010092, I79_019404, I79_020178
Mitofusin family, and EF hand associated: Pink1, Rhot2, Prkn, I79_017181, Mfn2
Regulation of oxidative phosphorylation uncoupler activity, and Porin, eukaryotic type: Vdac2, Vdac1, Ppif, I79_011990, Slc25a4, I79_023591
Mitochondrial calcium ion transport: H671_3g8729, Spg7, Rhbdl3, Phb2, C1qbp, Micu3, I79_003611, I79_004452, Maip1, Mcu, Micu1, Phb, Letm1, Afg3l2, Stoml2, I79_013438, I79_014940, Smdt1, Slc8b1, I79_024481
Processing of SMDT1: H671_3g8729, Spg7, Phb2, C1qbp, I79_004452, Maip1, Phb, Afg3l2, Stoml2, I79_013438, I79_014940, I79_024481
Prohibitin, and Stress-induced mitochondrial fusion: Phb2, C1qbp, I79_004452, Stoml2, I79_013438, I79_014940, I79_024481
m-AAA complex, and Protein insertion into mitochondrial inner membrane from matrix: H671_3g8729, Spg7, Maip1, Phb, Afg3l2
Uniplex complex: Micu3, I79_003611, Mcu, Micu1, Smdt1
Protein targeting to mitochondrion, and Tim10-like: I79_000320, Tomm20, Timm8b, Timm17a, Timm8a, Timm29, CUNH3orf18, LONP1, I79_008679, I79_009278, Agk, I79_009816, Timm50, Tomm5, Tomm70, CgPICR_014126, Tomm40, CgPICR_018817, Timm10, Timm44, Pam16, Timm22, Dnajc19, Tomm40l, I79_014453, I79_014455, I79_015110, Zhx3, I79_016102, Mtx3, Tomm6, Tomm22, I79_019886, Timm21, Mxi1, Timm10b, Mgat3, I79_023883, I79_024962, Tomm20l, Timm9, I79_025527, Zhx1
Protein targeting to mitochondrion, and Tim10-like: I79_000320, Tomm20, Timm8b, Timm17a, Timm8a, Timm29, CUNH3orf18, I79_008679, I79_009278, Agk, I79_009816, Timm50, Tomm5, Tomm70, CgPICR_014126, Tomm40, Timm10, Timm44, Pam16, Timm22, Dnajc19, Tomm40l, I79_014453, I79_014455, I79_015110, I79_016102, Mtx3, Tomm6, Tomm22, I79_019886, Timm21, Timm10b, Mgat3, I79_023883, Tomm20l, Timm9, I79_025527
Mitochondrial protein import: I79_000320, Timm8b, Timm17a, Timm8a, Timm29, CUNH3orf18, I79_008679, I79_009278, Agk, I79_009816, Timm50, CgPICR_014126, Timm10, Timm44, Pam16, Timm22, Dnajc19, I79_014453, I79_014455, I79_016102, Timm21, Timm10b, Timm9, I79_025527
Tim10-like, and TIM22 mitochondrial import inner membrane insertion complex: I79_000320, Timm8b, Timm8a, Timm29, I79_008679, I79_009278, Agk, Timm10, Timm22, I79_016102, Timm10b, Timm9
TIM22 mitochondrial import inner membrane insertion complex: Timm29, Agk, Timm10, Timm22, Timm10b, Timm9
TIM23 mitochondrial import inner membrane translocase complex, and 1-phosphatidylinositol-5-kinase activity: Timm17a, CUNH3orf18, I79_009816, Timm50, CgPICR_014126, Timm44, Pam16, Dnajc19, I79_014453, I79_014455, Timm21
TIM23 mitochondrial import inner membrane translocase complex: Timm17a, Timm50, Timm44, Pam16, Dnajc19, Timm21
Mitochondrial outer membrane translocase complex: Tomm20, Tomm5, Tomm70, Tomm40, Tomm40l, I79_015110, Tomm6, Tomm22, I79_019886, Mgat3, Tomm20l
Mitochondrial outer membrane translocase complex: Tomm5, Tomm40, I79_015110, Tomm6, Tomm22
Translation release factor complex, and 4Fe-4S binding domain: I79_002147, Abce1, I79_007683, Etf1, CgPICR_018828
MICOS complex, and Positive regulation of mitochondrial ATP synthesis coupled electron transport: Chchd6, Tmem11, Chchd5, Mtx2, Nek1, Cfap410, Mtx1, Micos13, Chchd3, I79_010854, I79_010999, Micos10, Vpreb3, I79_017655, Dnajc11, Apool
MICOS complex, and SAM complex: Chchd6, Tmem11, Mtx2, Mtx1, Micos13, Chchd3, I79_010854, Micos10, Dnajc11, Apool
MICOS complex: Chchd6, Chchd3, I79_010854, Micos10, Apool
Positive regulation of mitochondrial ATP synthesis coupled electron transport, and Mitochondria-nucleus signaling pathway: Nek1, Cfap410, I79_010999, Vpreb3, I79_017655
Mixed, incl. Vitamins B6 activation to pyridoxal phosphate, and Guanine catabolic process: Uroc1, Phospho2, Urad, Mtres1, PROSC, Pnpo, Lacc1, I79_007820, I79_007821, Amdhd1, I79_008509, I79_011952, I79_012930, Bzw1, I79_014625, Armc10, Nnmt, I79_017931, Xdh, I79_018957, I79_019629, I79_020182, I79_020339, H671_4g12300, Gda, I79_023133, I79_023134, I79_023532, I79_023814, I79_024084, I79_024457, Pdxk, I79_024986, CgPICR_009694, nat
Mixed, incl. Aldehyde oxidase/xanthine dehydrogenase, and Histidine catabolism: Uroc1, Urad, I79_007820, I79_007821, Amdhd1, I79_008509, I79_011952, I79_012930, Bzw1, I79_014625, Armc10, Nnmt, I79_017931, Xdh, I79_018957, I79_019629, I79_020339, Gda, I79_023133, I79_023134, I79_023532, I79_023814, I79_024084, I79_024986, CgPICR_009694, nat
Aldehyde oxidase/xanthine dehydrogenase, and Guanine catabolic process: Urad, I79_008509, I79_011952, Bzw1, I79_014625, Nnmt, I79_017931, Xdh, I79_019629, I79_020339, Gda, I79_023133, I79_023134, I79_023814, CgPICR_009694, nat
Aldehyde oxidase/xanthine dehydrogenase, and Guanine catabolic process: Urad, I79_008509, I79_011952, Bzw1, I79_014625, Nnmt, I79_017931, I79_020339, I79_023133, I79_023134, CgPICR_009694
